EMBL GEMs Lysobacter capsici 55: Transport, Outer Membrane
Organism: Lysobacter capsici 55
26 reactions and 14 genes.
The model file names no subsystems; reactions are grouped by the subsystem or pathway that their identifiers have in BiGG, VMH, KEGG or MetaCyc, so a group may be only a fragment of its pathway.

reaction | equation | compartment | EC | gene rule | PMID
3,4DHBZt2 | 3,4-Dihydroxybenzoate [extracellular space] <-> 3,4-Dihydroxybenzoate [periplasm] | several | - | IEQ11_RS20370 | -
4-hydroxybenzaldehyde transport via diffusion (extracellular to periplasm) | 4-Hydroxybenzaldehyde [extracellular space] <-> 4-Hydroxybenzaldehyde [periplasm] | several | - | WP_057922437.1 | -
4-Hydroxybenzoate transport (extracellular) | 4-Hydroxybenzoate [extracellular space] <-> 4-Hydroxybenzoate [periplasm] | several | - | WP_057922437.1 | -
Arsenate transporter (extracellular to periplasm) | Arsenate [extracellular space] <-> Arsenate [periplasm] | several | - | WP_057922437.1 | -
Benzaldehyde transport via diffusion (Extra-organism to periplasm) | Benzaldehyde [periplasm] <-> Benzaldehyde [extracellular space] | several | - | WP_057922437.1 | -
Benzoate transport via diffusion (extracellular to periplasm) | Benzoate [extracellular space] <-> Benzoate [periplasm] | several | - | WP_057922437.1 | -
Cromate transport via diffusion (extracellular to periplasm) | Chromate [extracellular space] <-> Chromate [periplasm] | several | - | WP_057922437.1 | -
Fatty acid (dodecanoate) transport via facilitated irreversible diffusion (extracellular to periplasm) | Dodecanoate (n-C12:0) [extracellular space] -> Dodecanoate (n-C12:0) [periplasm] | several | - | WP_057923183.1 | -
Guanine transport via diffusion (extracellular to periplasm) | Guanine [extracellular space] <-> Guanine [periplasm] | several | - | WP_057922437.1 | -
Hexadecanoate transport via facilitated irreversible diffusion (extracellular to periplasm) | Hexadecanoate (n-C16:0) [extracellular space] -> Hexadecanoate (n-C16:0) [periplasm] | several | - | WP_057923183.1 | -
Hexadecenoate transport via facilitated irreversible diffusion (extracellular to periplasm) | Hexadecenoate (n-C16:1) [extracellular space] -> Hexadecenoate (n-C16:1) [periplasm] | several | - | WP_057923183.1 | -
4-hydroxyphenylacetate transport via diffusion (extracellular to periplasm) | 4-Hydroxyphenylacetate [extracellular space] <-> 4-Hydroxyphenylacetate [periplasm] | several | - | WP_057921875.1 | -
Isobutyrate transport via diffusion (extracellular to periplasm) | Isobutyrate [extracellular space] <-> Isobutyrate [periplasm] | several | - | WP_057922437.1 | -
KDO(2)-lipid IV A transport via vector (periplasm to extracellular) | KDO(2)-lipid IV(A) [periplasm] -> KDO(2)-lipid IV(A) [extracellular space] | several | - | - | -
Octadecanoate transport via facilitated irreversible diffusion (extracellular to periplasm) | Octadecanoate (n-C18:0) [extracellular space] -> Octadecanoate (n-C18:0) [periplasm] | several | - | WP_057923183.1 | -
Octadecenoate (n-C18:1) transport via facilitated irreversible diffusion (extracellular to periplasm) | Octadecenoate (n-C18:1) [extracellular space] -> Octadecenoate (n-C18:1) [periplasm] | several | - | WP_057923183.1 | -
Oxalate:Formate antiporter (extracellular to periplasm) | Oxalate [extracellular space] <-> Oxalate [periplasm] | several | - | WP_057922437.1 | -
Salmochelin S4 Fe III transport via ton system extracellular | H+ [periplasm] + Salmochelin-S4-Fe-III [extracellular space] -> H+ [cytosol] + Salmochelin-S4-Fe-III [periplasm] | several | - | (IEQ11_RS00045 and tolR and WP_057920531.1 and WP_057922700.1) or (IEQ11_RS00045 and tolR and WP_057920865.1 and WP_057921426.1) or (IEQ11_RS00045 and tolR and WP_057920865.1 and WP_057922700.1) or (IEQ11_RS00045 and tolR and WP_057921426.1 and WP_082648338.1) or (IEQ11_RS00045 and tolR and WP_057922700.1 and WP_082648338.1) | -
Toluene  outer membrane porin transport | Toluene [extracellular space] <-> Toluene [periplasm] | several | - | WP_057922437.1 | -
Tetradecanoate transport via facilitated irreversible diffusion (extracellular to periplasm) | Tetradecanoate (n-C14:0) [extracellular space] -> Tetradecanoate (n-C14:0) [periplasm] | several | - | WP_057923183.1 | -
Tetradecenoate transport via facilitated irreversible diffusion (extracellular to periplasm) | Tetradecenoate (n-C14:1) [extracellular space] -> Tetradecenoate (n-C14:1) [periplasm] | several | - | WP_057923183.1 | -
Vanillate transport via diffusion  extracellular to periplasm | Vanillate [extracellular space] <-> Vanillate [periplasm] | several | - | - | -
Novobiocin transport via diffusion (extracellular to periplasm) | Novobiocin [extracellular space] <-> Novobiocin [periplasm] | several | - | none (spontaneous) | -
Novobiocin transport via TolC system | H+ [periplasm] + Novobiocin [periplasm] -> H+ [cytosol] + Novobiocin [extracellular space] | several | - | WP_057920645.1 and IEQ11_RS04060 and WP_082648292.1 | -
Rifampin transport via diffusion (extracellular to periplasm) | Rifampin [extracellular space] <-> Rifampin [periplasm] | several | - | none (spontaneous) | -
Rifampin transport via TolC system | H+ [periplasm] + Rifampin [periplasm] -> H+ [cytosol] + Rifampin [extracellular space] | several | - | WP_057920645.1 and IEQ11_RS04060 and WP_082648292.1 | -

Genes: IEQ11_RS20370, WP_057922437.1, WP_057923183.1, WP_057921875.1, WP_057920645.1, IEQ11_RS04060, WP_082648292.1, IEQ11_RS00045, tolR, WP_057920531.1, WP_057922700.1, WP_057920865.1, WP_057921426.1, WP_082648338.1